Organism: Roseovarius albus. Proteins placed by automatic annotation (unreviewed entries).

Member: carnitine 3-dehydrogenase (EC 1.1.1.108). Genes: lcdH_3 (ROA7450_02809, A0A1X6ZN80), lcdH_6 (ROA7450_03538, A0A1X6ZZU3)
  carnitine + NAD(+) = 3-dehydrocarnitine + NADH + H(+) [RHEA:19265]

Pathway: carnitine metabolism (amine and polyamine metabolism) in Roseovarius albus.
